One subsystem of EMBL GEMs Magnetococcus marinus MC 1, a genome-scale metabolic model of Magnetococcus marinus MC 1: 3 reactions.
The model file names no subsystems; reactions are grouped by the subsystem or pathway that their identifiers have in BiGG, VMH, KEGG or MetaCyc, so a group may be only a fragment of its pathway.

1. PLIPA1E160, EC 3.1.1.32
   H2O + Phosphatidylethanolamine (dihexadecanoyl, n-C16:0) -> 2-Acyl-sn-glycero-3-phosphoethanolamine (n-C16:0) + H+ + Hexadecanoate (n-C16:0)  (cytosol)

2. PLIPA1E180, EC 3.1.1.32
   H2O + Phosphatidylethanolamine (dioctadecanoyl, n-C18:0) -> 2-Acyl-sn-glycero-3-phosphoethanolamine (n-C18:0) + H+ + Octadecanoate (n-C18:0)  (cytosol)

3. FAS200
   3 H+ + Malonyl-CoA + 2 NADPH + Octadecanoate (n-C18:0) -> CO2 + CoA + H2O + 2 NADP+ + Arachidic acid  (cytosol)

Subsystem: Fatty Acid Metabolism